Organism: Halpernia humi. Proteins placed by automatic annotation (unreviewed entries).

Member: UDP-glucose 4-epimerase (EC 5.1.3.2). Genes: SAMN05421847_0511 (A0A1H5TLI1)
  UDP-alpha-D-glucose = UDP-alpha-D-galactose [RHEA:22168]

Pathway: galactose metabolism (carbohydrate metabolism) in Halpernia humi.
